Non-homologous end-joining - Bipolaris oryzae
KEGG pathway bor03450
Organism: Bipolaris oryzae (Eukaryotes > Fungi > Ascomycetes > Dothideomycetes)
Genes are placed on KEGG's reference pathway by orthology. The organism may not use every step.
Class: Genetic Information Processing > Replication and repair

[Genes]
COCMIDRAFT_88717: hypothetical protein [K10884]
COCMIDRAFT_84748: hypothetical protein [K10885]
COCMIDRAFT_2274: hypothetical protein [K10777; EC 6.5.1.1]
COCMIDRAFT_40176: hypothetical protein [K10777; EC 6.5.1.1]
COCMIDRAFT_4499: hypothetical protein [K10865]
COCMIDRAFT_24607: hypothetical protein [K10981; EC 2.7.7.7]
COCMIDRAFT_41005: hypothetical protein [K10981; EC 2.7.7.7]
COCMIDRAFT_84159: hypothetical protein [K04799; EC 3.1.-.-]
